Fatty acid biosynthesis in Luteimonas terrae

Class: Lipid metabolism. Proteins placed by automatic annotation (unreviewed entries).

Member: enoyl-[acyl-carrier-protein] reductase (NADH) (EC 1.3.1.9); trans-2-enoyl-CoA reductase (NAD(+)) (EC 1.3.1.44). Genes: fabV (E2F49_01360, A0A4R5UBX8)
  a 2,3-saturated acyl-[ACP] + NAD(+) = a (2E)-enoyl-[ACP] + NADH + H(+) [RHEA:10240]
  a 2,3-saturated acyl-CoA + NAD(+) = a (2E)-enoyl-CoA + NADH + H(+) [RHEA:18177]
Member: beta-ketoacyl-[acyl-carrier-protein] synthase III (EC 2.3.1.180). Genes: fabH (E2F49_02150, A0A4R5UCA7)
  malonyl-[ACP] + acetyl-CoA + H(+) = 3-oxobutanoyl-[ACP] + CO2 + CoA [RHEA:12080]
Member: 3-oxoacyl-[acyl-carrier-protein] reductase (EC 1.1.1.100). Genes: fabG (E2F49_02165, A0A4R5UCQ0)
  a (3R)-hydroxyacyl-[ACP] + NADP(+) = a 3-oxoacyl-[ACP] + NADPH + H(+) [RHEA:17397]
Member: beta-ketoacyl-[acyl-carrier-protein] synthase I (EC 2.3.1.41); beta-ketoacyl-[acyl-carrier-protein] synthase II (EC 2.3.1.179). Genes: fabF (E2F49_02175, A0A4R5UCF4)
  a fatty acyl-[ACP] + malonyl-[ACP] + H(+) = a 3-oxoacyl-[ACP] + holo-[ACP] + CO2 [RHEA:22836]
  (9Z)-hexadecenoyl-[ACP] + malonyl-[ACP] + H(+) = 3-oxo-(11Z)-octadecenoyl-[ACP] + holo-[ACP] + CO2 [RHEA:55040]
Other members. Genes: E2F49_09810 (A0A4R5U974), E2F49_08655 (A0A4R5U9X8), acpP (E2F49_02170, A0A4V3ANT6)
